CTP biosynthesis via de novo pathway in Candidatus Cloacimonas acidaminivorans str. Evry

Class: Pyrimidine metabolism. Proteins placed by automatic annotation (unreviewed entries).

Sub-pathway: UDP from UMP (UMPK route)
Step 1 of 1: UMP kinase (EC 2.7.4.22). Genes: pyrH (CLOAM1888, B0VJM9)
  UMP + ATP = UDP + ADP [RHEA:24400]

Sub-pathway: CTP from UDP
Step 2 of 2: CTP synthase (glutamine hydrolyzing) (EC 6.3.4.2). Genes: pyrG (CLOAM0808, B0VH75)
  UTP + L-glutamine + ATP + H2O = CTP + L-glutamate + ADP + phosphate + 2 H(+) [RHEA:26426]
  L-glutamine + H2O = L-glutamate + NH4(+) [RHEA:15889]
  UTP + NH4(+) + ATP = CTP + ADP + phosphate + 2 H(+) [RHEA:16597]
